# ABC transporters - Streptomyces sirii
KEGG pathway ssir02010
Organism: Streptomyces sirii (Prokaryotes > Bacteria > Actinomycetota > Streptomyces)
The steps and any description are KEGG's general ones. This genome's genes are matched to them by orthology.
Only part of this genome's gene assignments is listed here.
Class: Environmental Information Processing > Membrane transport

The ATP-binding cassette (ABC) transporters form one of the largest known protein families, and are widespread in bacteria, archaea, and eukaryotes. They couple ATP hydrolysis to active transport of a wide variety of substrates such as ions, sugars, lipids, sterols, peptides, proteins, and drugs. The structure of a prokaryotic ABC transporter usually consists of three components; typically two integral membrane proteins each having six transmembrane segments, two peripheral proteins that bind and hydrolyze ATP, and a periplasmic (or lipoprotein) substrate-binding protein. Many of the genes for the three components form operons as in fact observed in many bacterial and archaeal genomes. On the other hand, in a typical eukaryotic ABC transporter, the membrane spanning protein and the ATP-binding protein are fused, forming a multi-domain protein with the membrane-spanning domain (MSD) and the nucleotide-binding domain (NBD).

Interactions and regulation (reference wiring, genes placed by orthology)
  Key: -> activation, -| inhibition, => induced expression, =| repressed expression, --- binding, -+- dissociation, ..> indirect effect, -/- lost interaction, ... state change.
  Orthophosphate is linked to the complex of pstA + pstC (relation type not given)
  Spermidine/Putrescine is linked to WAB15_29395 [potB] (relation type not given)
  Molybdate is linked to modA (relation type not given)
  Maltose/Maltodextrin is linked to ugpC (relation type not given)
  Galactose oligosaccharide/Cyclomaltodextrin/Maltodextrin is linked to ugpC (relation type not given)
  L-Valine/L-Leucine/L-Isoleucine is linked to WAB15_11265 [livK]/WAB15_25110 [livK] (relation type not given)
  Melibiose/Raffinose/Isomaltotriose is linked to ugpC (relation type not given)
  Mannitol/D-Sorbitol is linked to the complex of ugpC + WAB15_04760 [smoG]/WAB15_07195 [smoG] (relation type not given)
  Sucrose/Maltose/alpha,alpha-Trehalose is linked to ugpC (relation type not given)
  alpha,alpha-Trehalose/Maltose is linked to WAB15_37865 [thuE] (relation type not given)
  N-Acetyl-D-glucosamine is linked to the complex of WAB15_31235 [ngcF] + ngcE (relation type not given)
  Cellobiose is linked to ugpC (relation type not given)
  alpha-1,5-L-Arabinobiose/alpha-1,5-L-Arabinotriose/alpha-1,5-L-Arabinotetraose is linked to ugpC (relation type not given)
  Chitobiose is linked to the complex of WAB15_27355 [dasC] + ugpC (relation type not given)
  Phospholipid is linked to WAB15_07910 [mlaD] (relation type not given)
  Coelichelin/Fe-enterobactin is linked to the complex of WAB15_30955 [fagD] + WAB15_35365 [fepC] (relation type not given)
  D-Glucose/D-Mannose is linked to ugpC (relation type not given)
  AI-2/D-Ribose/D-Xylose is linked to WAB15_09315 [rbsB]/WAB15_34910 [rbsB] (relation type not given)
  Cobalt ion is linked to cbiQ (relation type not given)
  Nickel is linked to cbiQ (relation type not given)

Genes
  WAB15_11265: branched-chain amino acid ABC transporter substrate-binding protein [K01999]
  WAB15_25110: ABC transporter substrate-binding protein [K01999]
  cbiQ (WAB15_17460): cobalt/nickel transport system permease protein [K02008]
  modA (WAB15_06080): molybdate transport system substrate-binding protein [K02020]
  pstC (WAB15_24010): phosphate transport system permease protein [K02037]
  pstA (WAB15_24005): phosphate transport system permease protein [K02038]
  WAB15_07910: MCE family protein [K02067]
  ftsX (WAB15_16455): cell division transport system permease protein [K09811]
  ftsE (WAB15_16460): cell division transport system ATP-binding protein [K09812]
  ugpC (WAB15_24470): multiple sugar transport system ATP-binding protein [K10112; EC 7.5.2.-]
  ngcE (WAB15_31230): N-acetylglucosamine transport system substrate-binding protein [K10200]
  WAB15_31235: sugar ABC transporter permease [K10201]
  WAB15_04760: carbohydrate ABC transporter permease [K10229]
  WAB15_07195: carbohydrate ABC transporter permease [K10229]
  WAB15_37865: ABC transporter substrate-binding protein [K10236]
  WAB15_09315: sugar ABC transporter substrate-binding protein [K10439]
  WAB15_34910: substrate-binding domain-containing protein [K10439]
  WAB15_29395: ABC transporter permease [K11071]
  cydD (WAB15_21470): ATP-binding cassette, subfamily C, bacterial CydCD [K16014]
  WAB15_27355: carbohydrate ABC transporter permease [K17331]
  WAB15_35365: ABC transporter ATP-binding protein [K23188; EC 7.2.2.17, 7.2.2.-]
  WAB15_30955: iron-siderophore ABC transporter substrate-binding protein [K25286]
